# Protein modification > targeting peptide maturation > plastid

Organism: Quercus lobata
Source: MapMan bin assignment (PLAZA 5.0)

Protein modification > targeting peptide maturation > plastid > plastidial protease (EGY) (1):
- EGY2 (ethylene-dependent gravitropism-deficient and yellow-green-like 2)

Protein modification > targeting peptide maturation > plastid > plastidial inner envelope protease (AraSP) (1):
- ARASP (chloroplastic membrane metalloprotease)

Protein modification > targeting peptide maturation > plastid > carboxy-terminal processing peptidase (CtpA) (2):
LOC115953335, QL06p021972

Protein modification > targeting peptide maturation > plastid > plastidic signal peptidase (PLSP/TPP) (3):
PLSP1, QL02p006284, QL09p033059

Protein modification > targeting peptide maturation > plastid > stromal processing peptidase (SPP) (1):
- LOC115974746 (Insulinase (Peptidase family M16) family protein)

Identifier: 18.11.3
Parent bin: Protein modification > targeting peptide maturation
Child terms with annotated genes: Protein modification > targeting peptide maturation > plastid > plastidial protease (EGY) (1); Protein modification > targeting peptide maturation > plastid > plastidial inner envelope protease (AraSP) (1); Protein modification > targeting peptide maturation > plastid > carboxy-terminal processing peptidase (CtpA) (2); Protein modification > targeting peptide maturation > plastid > plastidic signal peptidase (PLSP/TPP) (3); Protein modification > targeting peptide maturation > plastid > stromal processing peptidase (SPP) (1)
